# Acarbose and validamycin biosynthesis - Anaerostipes caccae
KEGG pathway acac00525
Organism: Anaerostipes caccae (Prokaryotes > Bacteria > Clostridia > Anaerostipes)
Derived from the reference map by orthology, which does not show that the pathway is active here.
Class: Metabolism > Biosynthesis of other secondary metabolites

[Reactions]
D-Glucose 1-phosphate => dTDP-glucose. dTTP + D-Glucose 1-phosphate <=> Diphosphate + dTDP-glucose (R02328, EC 2.7.7.24). Catalysed by glucose-1-phosphate thymidylyltransferase: rfbA (EYQ97_00435).
dTDP-glucose => dTDP-4-oxo-6-deoxy-D-glucose. dTDP-glucose <=> dTDP-4-oxo-6-deoxy-D-glucose + H2O (R06513, EC 4.2.1.46). Catalysed by dTDP-glucose 4,6-dehydratase: rfbB (EYQ97_00440).
